Oxidative phosphorylation in Paenibacillus glacialis

Class: Energy metabolism. Proteins placed by automatic annotation (unreviewed entries).

Member: cytochrome-c oxidase (EC 7.1.1.9). Genes: PGLA_04060 (A0A168N648)
  4 Fe(II)-[cytochrome c] + O2 + 8 H(+)(in) = 4 Fe(III)-[cytochrome c] + 2 H2O + 4 H(+)(out) [RHEA:11436]
Member: cytochrome-c oxidase (EC 7.1.1.9). Genes: PGLA_09310 (A0A168LC99)
  4 Fe(II)-[cytochrome c] + O2 + 8 H(+)(in) = 4 Fe(III)-[cytochrome c] + 2 H2O + 4 H(+)(out) [RHEA:11436]
  2 a quinol + O2 = 2 a quinone + 2 H2O [RHEA:55376]
